Menaquinone biosynthesis in Melittangium boletus DSM 14713

Class: Quinol/quinone metabolism. Proteins placed by automatic annotation (unreviewed entries).

Sub-pathway: menaquinol from 1,4-dihydroxy-2-naphthoate
Step 1 of 2: 1,4-dihydroxy-2-naphthoate polyprenyltransferase (EC 2.5.1.74). Genes: menA (MEBOL_005167, A0A250IIQ8), menA (MEBOL_006860, A0A250IQ13)
  an all-trans-polyprenyl diphosphate + 1,4-dihydroxy-2-naphthoate + H(+) = a 2-demethylmenaquinol + CO2 + diphosphate [RHEA:26478]
Step 2 of 2: demethylmenaquinone methyltransferase (EC 2.1.1.163). Genes: menG (MEBOL_006856, A0A250INP4)
  a 2-demethylmenaquinol + S-adenosyl-L-methionine = a menaquinol + S-adenosyl-L-homocysteine + H(+) [RHEA:42640]

Not placed at a step:
Member: o-succinylbenzoate synthase (EC 4.2.1.113). Genes: menC (MEBOL_006861, A0A250INP1)
  (1R,6R)-6-hydroxy-2-succinyl-cyclohexa-2,4-diene-1-carboxylate = 2-succinylbenzoate + H2O [RHEA:10196]
Member: o-succinylbenzoate--CoA ligase (EC 6.2.1.26). Genes: menE (MEBOL_006862, A0A250IQ54)
  2-succinylbenzoate + ATP + CoA = 2-succinylbenzoyl-CoA + AMP + diphosphate [RHEA:17009]
Member: 2-succinyl-5-enolpyruvyl-6-hydroxy-3-cyclohexene-1-carboxylic-acid synthase (EC 2.2.1.9). Genes: menD (MEBOL_006858, A0A250IR09)
  isochorismate + 2-oxoglutarate + H(+) = 5-enolpyruvoyl-6-hydroxy-2-succinyl-cyclohex-3-ene-1-carboxylate + CO2 [RHEA:25593]
Member: 2-succinyl-6-hydroxy-2,4-cyclohexadiene-1-carboxylate synthase (EC 4.2.99.20). Genes: menH (MEBOL_006859, A0A250IQC1)
  5-enolpyruvoyl-6-hydroxy-2-succinyl-cyclohex-3-ene-1-carboxylate = (1R,6R)-6-hydroxy-2-succinyl-cyclohexa-2,4-diene-1-carboxylate + pyruvate [RHEA:25597]
Member: 1,4-dihydroxy-2-naphthoyl-CoA synthase (EC 4.1.3.36). Genes: menB (MEBOL_006676, A0A250IPU8)
  2-succinylbenzoyl-CoA + H(+) = 1,4-dihydroxy-2-naphthoyl-CoA + H2O [RHEA:26562]
Other members. Genes: MEBOL_001225 (A0A250I9A1), MEBOL_001227 (A0A250I9E7)
